Organism: Lactobacillus xujianguonis. Proteins placed by automatic annotation (unreviewed entries).

Sub-pathway: acetyl-CoA from acetate
Step 1 of 2: acetate kinase (EC 2.7.2.1). Genes: ackA (EJK17_03060, A0A437SWC2)
  acetate + ATP = acetyl phosphate + ADP [RHEA:11352]

Pathway: acetyl-CoA biosynthesis (metabolic intermediate biosynthesis) in Lactobacillus xujianguonis.
